# Biosynthesis of various alkaloids - Pandoraea oxalativorans
KEGG pathway pox00996
Organism: Pandoraea oxalativorans (Prokaryotes > Bacteria > Betaproteobacteria > Pandoraea)
Genes are placed on KEGG's reference pathway by orthology. The organism may not use every step.
Class: Metabolism > Biosynthesis of other secondary metabolites

## Reactions
  Feruloyl-CoA => 4-Hydroxy-3-methoxyphenyl-beta-hydroxypropanoyl-CoA. Feruloyl-CoA + H2O <=> 4-Hydroxy-3-methoxyphenyl-beta-hydroxypropanoyl-CoA (R05772, EC 4.1.2.61). Catalysed by feruloyl-CoA hydratase/lyase: MB84_09805.
  4-Hydroxy-3-methoxyphenyl-beta-hydroxypropanoyl-CoA <=> 4-Hydroxy-3-methoxy-benzaldehyde + Acetyl-CoA (R05773, EC 4.1.2.61). Catalysed by feruloyl-CoA hydratase/lyase: MB84_09805.
